# Quorum sensing - Ehrlichia japonica
KEGG pathway ehh02024
Organism: Ehrlichia japonica (Prokaryotes > Bacteria > Alphaproteobacteria > Ehrlichia)
Projected from a reference pathway through KEGG orthologs, so not all of it need apply to this organism.
Class: Cellular Processes > Cellular community - prokaryotes

[Genes]
EHF_0987: GTP cyclohydrolase II [K01497; EC 3.5.4.25]
secA (EHF_0036): preprotein translocase subunit SecA [K03070; EC 7.4.2.8]
secB (EHF_0206): preprotein translocase subunit SecB [K03071]
secE (EHF_0833): preprotein translocase subunit SecE [K03073]
EHF_0891: preprotein translocase subunit SecG [K03075]
secY (EHF_0375): preprotein translocase subunit SecY [K03076]
ffh (EHF_0419): signal recognition particle subunit SRP54 [K03106; EC 3.6.5.4]
ftsY (EHF_0074): fused signal recognition particle receptor [K03110]
yajC (EHF_0161): preprotein translocase subunit YajC [K03210]
yidC (EHF_0685): YidC/Oxa1 family membrane protein insertase [K03217]
ribD (EHF_0894): riboflavin biosynthesis protein RibD [K11752; EC 3.5.4.26, 1.1.1.193]
